Isopentenyl diphosphate biosynthesis via mevalonate pathway in Punica granatum

Class: Isoprenoid biosynthesis. Proteins placed by automatic annotation (unreviewed entries).

Sub-pathway: isopentenyl diphosphate from (R)-mevalonate
Step 1 of 3: mevalonate kinase (EC 2.7.1.36). Genes: CRG98_028116 (A0A2I0J776), LOC116215304 (A0A6P8EKD2)
  (R)-mevalonate + ATP = (R)-5-phosphomevalonate + ADP + H(+) [RHEA:17065]

Not placed at a step:
Other members. Genes: CDL15_Pgr005687 (A0A218WGM6), LOC116195682 (A0A6P8CEG9)
